Pathway: Vitamin B6 metabolism - Arcanobacterium wilhelmae
KEGG pathway awl00750
Organism: Arcanobacterium wilhelmae (Prokaryotes > Bacteria > Actinomycetota > Arcanobacterium)
The steps and any description are KEGG's general ones. This genome's genes are matched to them by orthology.
Class: Metabolism > Metabolism of cofactors and vitamins

Reactions
- D-Ribose 5-phosphate + D-Glyceraldehyde 3-phosphate + L-Glutamine => Pyridoxal phosphate. D-Ribose 5-phosphate + D-Glyceraldehyde 3-phosphate + L-Glutamine <=> Pyridoxal phosphate + L-Glutamate + 3 H2O + Orthophosphate (R10089, EC 4.3.3.6). Catalysed by pyridoxal 5'-phosphate synthase pdxS subunit: pdxS (P8A24_01120); pyridoxal 5'-phosphate synthase pdxT subunit: P8A24_01125.
- Pyridoxal => Pyridoxal phosphate. ATP + Pyridoxal <=> ADP + Pyridoxal phosphate (R00174, EC 2.7.1.35). Catalysed by pyridoxine kinase: P8A24_01345.
- Pyridoxine => Pyridoxine phosphate. ATP + Pyridoxine <=> ADP + Pyridoxine phosphate (R01909, EC 2.7.1.35). Catalysed by pyridoxine kinase: P8A24_01345.
- Pyridoxamine => Pyridoxamine phosphate. ATP + Pyridoxamine <=> ADP + Pyridoxamine phosphate (R02493, EC 2.7.1.35). Catalysed by pyridoxine kinase: P8A24_01345.

Modules complete in this genome
- Pyridoxal phosphate biosynthesis, R5P + glyceraldehyde-3P + glutamine => pyridoxal-P (M00916)
